Pathway: Pyruvate metabolism - Pseudomonas salmasensis
KEGG pathway psam00620
Organism: Pseudomonas salmasensis (Prokaryotes > Bacteria > other Gammaproteobacteria > Pseudomonas)
Genes are placed on KEGG's reference pathway by orthology. The organism may not use every step.
Only part of this genome's gene assignments is listed here.
Class: Metabolism > Carbohydrate metabolism

Pyruvate oxidation, pyruvate => acetyl-CoA (module M00307, complete in this genome):
1. Pyruvate + Thiamin diphosphate => 2-(alpha-Hydroxyethyl)thiamine diphosphate. Pyruvate + Thiamin diphosphate <=> 2-(alpha-Hydroxyethyl)thiamine diphosphate + CO2 (R00014, EC 1.2.4.1). Catalysed by pyruvate dehydrogenase E1 component: aceE (HU731_018350).
2. 2-(alpha-Hydroxyethyl)thiamine diphosphate + Enzyme N6-(lipoyl)lysine <=> [Dihydrolipoyllysine-residue acetyltransferase] S-acetyldihydrolipoyllysine + Thiamin diphosphate (R03270, EC 1.2.4.1). Catalysed by pyruvate dehydrogenase E1 component: aceE.
3. [Dihydrolipoyllysine-residue acetyltransferase] S-acetyldihydrolipoyllysine <=> Acetyl-CoA + Enzyme N6-(dihydrolipoyl)lysine. Acetyl-CoA + Enzyme N6-(dihydrolipoyl)lysine <=> CoA + [Dihydrolipoyllysine-residue acetyltransferase] S-acetyldihydrolipoyllysine (R02569, EC 2.3.1.12). Catalysed by pyruvate dehydrogenase E2 component (dihydrolipoyllysine-residue acetyltransferase): aceF (HU731_018345).
Alternative to steps 1-3: Pyruvate => Acetyl-CoA. Pyruvate + CoA + NAD+ <=> Acetyl-CoA + CO2 + NADH + H+ (R00209, EC 1.2.1.104). Catalysed by pyruvate dehydrogenase E1 component: aceE; dihydrolipoyl dehydrogenase: lpdA (HU731_005125), lpdA (HU731_024960); pyruvate dehydrogenase E2 component (dihydrolipoyllysine-residue acetyltransferase): aceF.
4. Enzyme N6-(dihydrolipoyl)lysine <=> Enzyme N6-(lipoyl)lysine. Enzyme N6-(dihydrolipoyl)lysine + NAD+ <=> Enzyme N6-(lipoyl)lysine + NADH + H+ (R07618, EC 1.8.1.4). Catalysed by dihydrolipoyl dehydrogenase: lpdA.

C4-dicarboxylic acid cycle, NADP - malic enzyme type (module M00172, partly present):
1. Phosphoenolpyruvate => Oxaloacetate. Orthophosphate + Oxaloacetate <=> H2O + Phosphoenolpyruvate + CO2 (R00345, EC 4.1.1.31). Catalysed by phosphoenolpyruvate carboxylase: ppc (HU731_022175).
2. Oxaloacetate <=> (S)-Malate. Reaction R00343.
3. (S)-Malate <=> Pyruvate + CO2. (S)-Malate + NADP+ <=> Pyruvate + CO2 + NADPH + H+ (R00216, EC 1.1.1.40). Catalysed by malate dehydrogenase (oxaloacetate-decarboxylating)(NADP+): HU731_018080.
4. Pyruvate <=> Phosphoenolpyruvate. Reaction R00206.

Further reactions:
Acetyl-CoA <=> Acetyl phosphate. Acetyl-CoA + Orthophosphate <=> CoA + Acetyl phosphate (R00230, EC 2.3.1.8). Catalysed by phosphate acetyltransferase: pta (HU731_019865).
Pyruvate <=> Phosphoenolpyruvate. ATP + Pyruvate + H2O <=> AMP + Phosphoenolpyruvate + Orthophosphate (R00199, EC 2.7.9.2). Catalysed by pyruvate, water dikinase: ppsA (HU731_008175).
Phosphoenolpyruvate => Pyruvate. ATP + Pyruvate <=> ADP + Phosphoenolpyruvate (R00200, EC 2.7.1.40). Catalysed by pyruvate kinase: pyk (HU731_009975), pyk (HU731_024845).
Acetate <=> Acetyl adenylate. ATP + Acetate <=> Diphosphate + Acetyl adenylate (R00316, EC 6.2.1.1). Catalysed by acetyl-CoA synthetase: HU731_001365, HU731_001515, acs (HU731_009005), acs (HU731_011405).
Acetyl adenylate <=> Acetyl-CoA. Acetyl adenylate + CoA <=> AMP + Acetyl-CoA (R00236, EC 6.2.1.1). Catalysed by acetyl-CoA synthetase: HU731_001365, HU731_001515, acs.
Acetyl-CoA => Acetoacetyl-CoA. 2 Acetyl-CoA <=> CoA + Acetoacetyl-CoA (R00238, EC 2.3.1.9). Catalysed by acetyl-CoA C-acetyltransferase: HU731_000905, HU731_001525, HU731_008415, HU731_019275, HU731_027395, HU731_027540.
Acetyl-CoA => (S)-Malate. (S)-Malate + CoA <=> Acetyl-CoA + H2O + Glyoxylate (R00472, EC 2.3.3.9). Catalysed by malate synthase: HU731_013245.
Pyruvate => Oxaloacetate. ATP + Pyruvate + HCO3- <=> ADP + Orthophosphate + Oxaloacetate (R00344, EC 6.4.1.1). Catalysed by pyruvate carboxylase subunit A: HU731_015775; pyruvate carboxylase subunit B: oadA (HU731_015770).
Oxaloacetate => Pyruvate. Oxaloacetate <=> Pyruvate + CO2 (R00217, EC 4.1.1.112). Catalysed by oxaloacetate decarboxylase: HU731_001710.
Pyruvate => Acetate. Pyruvate + Ubiquinone + H2O <=> Acetate + Ubiquinol + CO2 (R03145, EC 1.2.5.1). Catalysed by pyruvate dehydrogenase (quinone): poxB (HU731_000720).
Acetate <=> Acetyl-CoA. Succinyl-CoA + Acetate <=> Acetyl-CoA + Succinate (R10343, EC 2.8.3.18). Catalysed by succinyl-CoA:acetate CoA-transferase: HU731_016610.
Acetyl-CoA => Malonyl-CoA. ATP + Acetyl-CoA + HCO3- <=> ADP + Orthophosphate + Malonyl-CoA (R00742, EC 6.4.1.2). Catalysed by acetyl-CoA carboxylase, biotin carboxylase subunit: accC (HU731_019090); acetyl-CoA carboxylase carboxyl transferase subunit alpha: HU731_022400; acetyl-CoA carboxylase carboxyl transferase subunit beta: accD (HU731_005995); acetyl-CoA carboxylase biotin carboxyl carrier protein: accB (HU731_019095).
Acetyl-CoA <=> Acetate. Acetyl-CoA + Propanoate <=> Acetate + Propanoyl-CoA (R00928, EC 2.8.3.1). Catalysed by propionate CoA-transferase: HU731_017670.
Acetyl-CoA => alpha-Isopropylmalate. alpha-Isopropylmalate + CoA <=> Acetyl-CoA + 3-Methyl-2-oxobutanoic acid + H2O (R01213, EC 2.3.3.13). Catalysed by 2-isopropylmalate synthase: leuA (HU731_010495).
(R)-Lactate <=> Pyruvate. (R)-Lactate + NAD+ <=> Pyruvate + NADH + H+ (R00704, EC 1.1.1.28). Catalysed by D-lactate dehydrogenase: HU731_004215.
Oxaloacetate <=> Phosphoenolpyruvate. ATP + Oxaloacetate <=> ADP + Phosphoenolpyruvate + CO2 (R00341, EC 4.1.1.49). Catalysed by phosphoenolpyruvate carboxykinase (ATP): HU731_017435.
Phosphoenolpyruvate => Pyruvate. Nucleoside triphosphate + Pyruvate <=> NDP + Phosphoenolpyruvate (R02320, EC 2.7.1.40). Catalysed by pyruvate kinase: pyk.
(S)-Malate <=> Fumarate. (S)-Malate <=> Fumarate + H2O (R01082, EC 4.2.1.2). Catalysed by fumarate hydratase, class I: HU731_009985; fumarate hydratase, class II: HU731_006655, HU731_020470.
(S)-Malate <=> Oxaloacetate. (S)-Malate + FAD <=> Oxaloacetate + FADH2 (R01257, EC 1.1.5.4). Catalysed by malate dehydrogenase (quinone): mqo (HU731_020615), mqo (HU731_024025), mqo (HU731_026715).
(S)-Lactate => Pyruvate. (S)-Lactate + 2 Ferricytochrome c <=> Pyruvate + 2 Ferrocytochrome c + 2 H+ (R00196, EC 1.1.2.3). Catalysed by L-lactate dehydrogenase (cytochrome): HU731_000205, lldD (HU731_006610).
Ethanol <=> Acetaldehyde. Ethanol + NADP+ <=> Acetaldehyde + NADPH + H+ (R00746, EC 1.1.1.2). Catalysed by alcohol dehydrogenase (NADP+): HU731_008505.
Acetaldehyde <=> Acetate. Acetaldehyde + NADP+ + H2O <=> Acetate + NADPH + H+ (R00711, EC 1.2.1.-). Catalysed by aldehyde dehydrogenase: HU731_012275.
Ethanol <=> Acetaldehyde. Ethanol + NAD+ <=> Acetaldehyde + NADH + H+ (R00754, EC 1.1.1.1). Catalysed by S-(hydroxymethyl)glutathione dehydrogenase / alcohol dehydrogenase: HU731_022440; alcohol dehydrogenase: yiaY (HU731_023005).
(R)-S-Lactoylglutathione => (R)-Lactate. (R)-S-Lactoylglutathione + H2O <=> Glutathione + (R)-Lactate (R01736, EC 3.1.2.6). Catalysed by hydroxyacylglutathione hydrolase: gloB (HU731_000665), HU731_020725.
(R)-S-Lactoylglutathione <=> Methylglyoxal. (R)-S-Lactoylglutathione <=> Glutathione + Methylglyoxal (R02530, EC 4.4.1.5). Catalysed by lactoylglutathione lyase: gloA (HU731_002040).
Ethanol => Acetaldehyde. Ethanol + Ubiquinone <=> Acetaldehyde + Ubiquinol (R09479, EC 1.1.5.5). Catalysed by alcohol dehydrogenase (quinone), cytochrome c subunit: HU731_016335, HU731_027995.

Other genes on the map:
HU731_020895: D-glycerate dehydrogenase [K00090; EC 1.1.1.79, 1.1.1.81, 1.1.1.215]

Modules complete in this genome:
Pyruvate oxidation, pyruvate => acetyl-CoA (M00307)
